# Protein biosynthesis > organelle machinery > peptide deformylation > formylmethionine deformylase (PDF)

Organism: Setaria viridis
Source: MapMan bin assignment (PLAZA 5.0)

Genes assigned to this bin (2):
- LOC117856636 (peptide deformylase 1A, chloroplastic)
- LOC117858765 (peptide deformylase 1B, chloroplastic)

Identifier: 17.7.6.1
Parent bin: Protein biosynthesis > organelle machinery > peptide deformylation
